Organism: Rattus norvegicus (translated from human by orthology)
Evidence: text mining, prediction, high-throughput screens or automatic expansion of pathway diagrams; not curated as such by hand

Text-mined or predicted regulation:
- Transcription factors without a cited paper, each regulates transcription of [this gene product]: A0A8I5ZMQ8, A6IHU9, Fos, Hnf4a, Tfap2c [PAZAR, DoRothEA confidence D]; E2f6 [HOCOMOCO, ReMap, DoRothEA confidence C]; Egr1 [PAZAR, ReMap, DoRothEA confidence B]; Neurod1, Prdm14 [ReMap, DoRothEA confidence D]

Target: A6HPD4
Identifier: A6HPD4